A KEGG organism pathway
Organism: Candidatus Haliotispira prima (Prokaryotes > Bacteria > Spirochaetota > Haliotispira)
Projected from a reference pathway through KEGG orthologs, so not all of it need apply to this organism.
Only part of this genome's gene assignments is listed here.

## Reactions
L-Methionine => S-Adenosyl-L-methionine. Orthophosphate + Diphosphate + S-Adenosyl-L-methionine <=> ATP + L-Methionine + H2O (R00177, EC 2.5.1.6). Catalysed by S-adenosylmethionine synthetase: metK (P0082_02000).

Name of this pathway: Biosynthesis of various plant secondary metabolites - Candidatus Haliotispira prima
KEGG pathway hpri00999
Class: Metabolism > Biosynthesis of other secondary metabolites
